Phenylalanine metabolism in Paeniclostridium sordellii W2967
Subsystem of AGORA2 Paeniclostridium sordellii W2967, a genome-scale metabolic model of Paeniclostridium sordellii W2967, version 2.01. It holds 13 reactions and 9 genes.
Reactions are grouped by the subsystem they have in other AGORA2 strains.

1. 3-deoxy-D-arabino-heptulosonate 7-phosphate synthetase, EC 4.1.2.15
   D-Erythrose 4-phosphate + Water + Phosphoenolpyruvate → 2-Dehydro-3-deoxy-D-arabino-heptonate 7-phosphate + hydrogenphosphate  (cytoplasm)
   Genes: unknown genes and Paeniclostridium_sordellii_W2967__.RAST.CDS.907
   MetaNetX MNXR1486

2. 3-dehydroquinate synthase, EC 4.2.3.4
   2-Dehydro-3-deoxy-D-arabino-heptonate 7-phosphate → 3-Dehydroquinate + hydrogenphosphate  (cytoplasm)
   Genes: Paeniclostridium_sordellii_W2967__.RAST.CDS.1896
   MetaNetX MNXR1594

3. 3-dehydroquinate dehydratase, irreversible, EC 4.2.1.10
   3-Dehydroquinate → 3-Dehydroshikimate + Water  (cytoplasm)
   Genes: Paeniclostridium_sordellii_W2967__.RAST.CDS.2043
   MetaNetX MNXR55233

4. shikimate dehydrogenase, EC 1.1.1.25
   3-Dehydroshikimate + proton + Nicotinamide adenine dinucleotide phosphate - reduced ⇌ Nicotinamide adenine dinucleotide phosphate + Shikimate  (cytoplasm)
   Genes: Paeniclostridium_sordellii_W2967__.RAST.CDS.2037
   MetaNetX MNXR55917

5. shikimate kinase, EC 2.7.1.71
   ATP + Shikimate → ADP + proton + Shikimate 5-phosphate  (cytoplasm)
   Genes: Paeniclostridium_sordellii_W2967__.RAST.CDS.2042
   MetaNetX MNXR4842

6. 3-phosphoshikimate 1-carboxyvinyltransferase, EC 2.5.1.19
   Phosphoenolpyruvate + Shikimate 5-phosphate ⇌ 5-O-(1-Carboxyvinyl)-3-phosphoshikimate + hydrogenphosphate  (cytoplasm)
   Genes: Paeniclostridium_sordellii_W2967__.RAST.CDS.1897
   MetaNetX MNXR4464

7. chorismate synthase, EC 4.2.3.5
   5-O-(1-Carboxyvinyl)-3-phosphoshikimate → chorismate + hydrogenphosphate  (cytoplasm)
   Genes: Paeniclostridium_sordellii_W2967__.RAST.CDS.1895
   MetaNetX MNXR1160

8. chorismate mutase, EC 5.4.99.5
   chorismate → Prephenate  (cytoplasm)
   Genes: Paeniclostridium_sordellii_W2967__.RAST.CDS.438
   MetaNetX MNXR1159

9. L-arogenate:2-oxoglutarate aminotransferase, EC 2.6.1.57
   L-Arogenate + Oxaloacetate ⇌ L-aspartate + Prephenate  (cytoplasm)
   Genes: Paeniclostridium_sordellii_W2967__.RAST.CDS.2068
   MetaNetX MNXR8691

10. Phenylacetate Coenzyme A Ligase, EC 6.2.1.30
   ATP + Coenzyme A + phenylacetate → AMP + phenylacetyl-CoA(4-) + Diphosphate  (cytoplasm)
   Rhea 20959; KEGG R02539; MetaNetX MNXR102315

11. predicted multicomponent oxygenase/reductase subunit for phenylacetic acid degradation, EC 1.14.13.149
   Water + O2 + phenylacetyl-CoA(4-) → cis-dihydrodiol derivative of phenylacetyl-CoA  (cytoplasm)

12. Beta-ketoadipyl-CoA thiolase, EC 2.3.1.16
   Coenzyme A + cis-dihydrodiol derivative of phenylacetyl-CoA + Water → Acetyl-CoA + 3-hydroxyadipyl-CoA  (cytoplasm)

13. Phenylalanine Transaminase, EC 2.6.1.1, 2.6.1.42, 2.6.1.5, 2.6.1.57, 2.6.1.58, 2.6.1.9
   2-Oxoglutarate + L-phenylalanine ⇌ L-glutamate + keto-phenylpyruvate  (cytoplasm)
   Genes: Paeniclostridium_sordellii_W2967__.RAST.CDS.2068
   Rhea 25155; KEGG R00694; MetaNetX MNXR102631